MapMan bin: Lipid metabolism > lipid degradation > fatty acid degradation > auxiliary degradation activities > dienoyl-CoA isomerase
Species: Solanum lycopersicum
Database: MapMan bin assignment (PLAZA 5.0)
Identifier: 5.7.3.5.2
Parent bin: Lipid metabolism > lipid degradation > fatty acid degradation > auxiliary degradation activities

Genes assigned to this bin (1):
- Solyc05g024235.1
